One subsystem of 2016519.3 (emmamglass/ProbioticsAndWomensHealth), a genome-scale metabolic model of Francisella opportunistica: 7 reactions and 8 genes.
The model file names no subsystems; reactions are grouped by the subsystem or pathway that their identifiers have in BiGG, VMH, KEGG or MetaCyc, so a group may be only a fragment of its pathway.
Identifiers like frm:BBG19_0747 are KEGG genes, often of other species, which seem to stand in for this genome's matching genes.

1. 5-Hydroxyindoleacetaldehyde:NAD+ oxidoreductase, EC 1.2.1.3
   5-Hydroxyindoleacetaldehyde + H2O + NAD <=> 5-Hydroxyindoleacetate + NADH + 2 H+  (cytosol)
   Genes: frm:BBG19_0747

2. Hydorogen-peroxide:hydrogen-peroxide oxidoreductase, EC 1.11.1.21, 1.11.1.6
   2 3-Hydroxyanthranilate + 4 O2 => 2 O2- + Cinnavalininate + 2 H2O2 + 2 H+  (cytosol)
   Genes: ftq:RO31_2026 or ftd:AS84_42

3. Indolepyruvate Decarboxylase, EC 4.1.1.43, 4.1.1.74
   Indolepyruvate + H+ <=> CO2 + Indoleacetaldehyde  (cytosol)
   Genes: fph:Fphi_1598

4. Indole-3-acetaldehyde:NAD+ oxidoreductase, EC 1.2.1.3
   Indoleacetaldehyde + H2O + NAD <=> Indoleacetate + NADH + 2 H+  (cytosol)
   Genes: frm:BBG19_0747

5. 2-Aminomuconate Aminohydrolase, EC 3.5.99.5
   o-Aminomuconate + H2O => 4-Oxalocrotonate + NH3  (cytosol)
   Genes: mmai:sS8_3505

6. Indole Acetamide Hydrolase, EC 3.5.1.4
   Indole-3-acetamide + H2O => NH3 + Indoleacetate  (cytosol)
   Genes: lagg:B0E33_10030 or vei:Veis_0353

7. 2-Oxoadipate Dehydrogenase Complex, EC 1.2.4.2, 1.8.1.4, 2.3.1.61
   2-Oxoadipate + NAD + CoA <=> NADH + CO2 + Glutaryl-CoA  (cytosol)
   Genes: frm:BBG19_1596

Subsystem: Tryptophan metabolism